# Oropetium_20150105_23355 targets

Organism: Oropetium thomaeum
Source: PlantRegMap
Method: promoter motif matches that lie in conserved elements or pass the FunTFBS conservation filter

Targets with a functional binding site (FunTFBS) (30):
Oropetium_20150105_10170, Oropetium_20150105_25122, Oropetium_20150105_19949, Oropetium_20150105_02555, Oropetium_20150105_07167, Oropetium_20150105_08412, Oropetium_20150105_10556, Oropetium_20150105_21091, Oropetium_20150105_04695, Oropetium_20150105_21854, Oropetium_20150105_06842, Oropetium_20150105_12326, Oropetium_20150105_11023, Oropetium_20150105_04182, Oropetium_20150105_22681, Oropetium_20150105_24950, Oropetium_20150105_18972, Oropetium_20150105_02814, Oropetium_20150105_21853, Oropetium_20150105_03621, Oropetium_20150105_26660, Oropetium_20150105_14149, Oropetium_20150105_15432, Oropetium_20150105_05741, Oropetium_20150105_04025,
Oropetium_20150105_01350, Oropetium_20150105_20942, Oropetium_20150105_01202, Oropetium_20150105_11691, Oropetium_20150105_11022

Targets with a motif in a conserved element (49):
Oropetium_20150105_26769, Oropetium_20150105_24856, Oropetium_20150105_22524, Oropetium_20150105_04426, Oropetium_20150105_04925, Oropetium_20150105_06959, Oropetium_20150105_13544, Oropetium_20150105_09281, Oropetium_20150105_14662, Oropetium_20150105_08116, Oropetium_20150105_22610, Oropetium_20150105_24187, Oropetium_20150105_24109, Oropetium_20150105_10125, Oropetium_20150105_22611, Oropetium_20150105_25439, Oropetium_20150105_18932, Oropetium_20150105_05770, Oropetium_20150105_19814, Oropetium_20150105_02822, Oropetium_20150105_17850, Oropetium_20150105_10931, Oropetium_20150105_19845, Oropetium_20150105_10371, Oropetium_20150105_21784,
Oropetium_20150105_24848, Oropetium_20150105_25459, Oropetium_20150105_19658, Oropetium_20150105_07674, Oropetium_20150105_20078, Oropetium_20150105_11884, Oropetium_20150105_17533, Oropetium_20150105_24188, Oropetium_20150105_06457, Oropetium_20150105_02651, Oropetium_20150105_07701, Oropetium_20150105_04476, Oropetium_20150105_26123, Oropetium_20150105_15645, Oropetium_20150105_19386, Oropetium_20150105_11215, Oropetium_20150105_07939, Oropetium_20150105_02100, Oropetium_20150105_07254, Oropetium_20150105_18620, Oropetium_20150105_14790, Oropetium_20150105_06793, Oropetium_20150105_26021, Oropetium_20150105_01704
